Organism: Methylovulum psychrotolerans HV10 M2, genome GCF_002209385.1 (Gammaproteobacteria); 7 of 12 orthologous groups of one pathway present.

- ribA, GTP cyclohydrolase II (COG0807; EC 3.5.4.25): CEK71_RS00830 (WP_088617606.1, 366 aa), CEK71_RS15185 (WP_088620176.1, 408 aa), CEK71_RS16695 (WP_088620440.1, 204 aa)
  GTP + 4 H2O = 2,5-diamino-6-hydroxy-4-(5-phosphoribosylamino)-pyrimidine + formate + 2 phosphate + 3 H(+)
- RibD1, Diaminohydroxyphosphoribosylaminopyrimidine deaminase (COG0117; EC 3.5.4.26): CEK71_RS00855 (WP_088617611.1, 373 aa)
  2,5-diamino-6-hydroxy-4-(5-phosphoribosylamino)-pyrimidine + H2O + H(+) = 5-amino-6-(5-phospho-D-ribosylamino)uracil + NH4(+)
- RibD2, 5-amino-6-(5-phosphoribosylamino)uracil reductase (COG1985; EC 1.1.1.193): CEK71_RS00855 (WP_088617611.1, 373 aa)
  5-amino-6-(5-phospho-D-ribitylamino)uracil + NADP(+) = 5-amino-6-(5-phospho-D-ribosylamino)uracil + NADPH + H(+)
- RibB, 3,4-dihydroxy-2-butanone 4-phosphate synthase (COG0108; EC 4.1.99.12): CEK71_RS00830 (WP_088617606.1, 366 aa), CEK71_RS15185 (WP_088620176.1, 408 aa)
  D-ribulose 5-phosphate = (2S)-2-hydroxy-3-oxobutyl phosphate + formate + H(+)
- RibE, 6,7-dimethyl-8-ribityllumazine synthase (COG0054; EC 2.5.1.78): CEK71_RS00825 (WP_088617605.1, 158 aa)
  (2S)-2-hydroxy-3-oxobutyl phosphate + 5-amino-6-(D-ribitylamino)uracil = 6,7-dimethyl-8-(1-D-ribityl)lumazine + phosphate + 2 H2O + H(+)
- RibC, Riboflavin synthase (COG0307; EC 2.5.1.9): CEK71_RS00835 (WP_088617607.1, 218 aa)
  2 6,7-dimethyl-8-(1-D-ribityl)lumazine + H(+) = 5-amino-6-(D-ribitylamino)uracil + riboflavin
- RibF1, FAD synthase (COG0196; EC 2.7.7.2): CEK71_RS05410 (WP_088618426.1, 317 aa)
  FMN + ATP + H(+) = FAD + diphosphate
Not found in this genome: gch3 (COG2429), ArfB (COG1402), RibCA (COG1731), RifK (COG1339), RibL (COG0615)

Pathway or system: Riboflavin/FAD biosynthesis.
